Organism: Triticum turgidum
Source: MapMan bin assignment (PLAZA 5.0)

Genes assigned to this bin (2):
- TRITD5Av1G129310
- TRITD5Bv1G108060

MapMan bin: Protein modification > phosphorylation > protein serine/threonine phosphatase superfamily > PPP Fe-Zn-dependent phosphatase families > PP4-class phosphatase complex > catalytic component PP4c
Identifier: 18.4.25.1.3.1
Parent bin: Protein modification > phosphorylation > protein serine/threonine phosphatase superfamily > PPP Fe-Zn-dependent phosphatase families > PP4-class phosphatase complex
